Gudongella_oleilytica_strain_W6 (FreilichLab/Supplementary_methanogenesis): Vitamin B6 metabolism
Organism: Gudongella oleilytica
8 reactions and 4 genes.
The model file names no subsystems; reactions are grouped by the subsystem or pathway that their identifiers have in BiGG, VMH, KEGG or MetaCyc, so a group may be only a fragment of its pathway.

1. D-erythrose 4-phosphate:NAD+ oxidoreductase, EC 1.2.1.72
   NAD + H2O + D-Erythrose4-phosphate => NADH + 4-Phosphoerythronate + 2 H+  (cytosol_0)
   Genes: fig_6666666_941699_peg_1653

2. ATP:pyridoxal 5'-phosphotransferase, EC 2.7.1.35
   ATP + PM <=> ADP + Pyridoxamine phosphate  (cytosol_0)
   Genes: fig_6666666_941699_peg_235

3. ATP:pyridoxal 5'-phosphotransferase, EC 2.7.1.35
   ATP + Pyridoxal <=> Pyridoxal phosphate + ADP  (cytosol_0)
   Genes: fig_6666666_941699_peg_235

4. O-Phospho-4-hydroxy-L-threonine phospho-lyase (adding water), EC 4.2.3.1
   H2O + 4-(Phosphonooxy)-threonine => 4-Hydroxy-L-threonine + Phosphate + H+  (cytosol_0)
   Genes: fig_6666666_941699_peg_234

5. Pyridoxal 5 phosphate synthase
   L-Glutamine + Glyceraldehyde3-phosphate + D-Ribulose5-phosphate => L-Glutamate + 3 H2O + Pyridoxal phosphate + Phosphate + 2 H+  (cytosol_0)

6. NAD-dependent threonine 4-phosphate dehydrogenase, EC 1.1.1.262
   NAD + 4-(Phosphonooxy)-threonine <=> NADH + 2-Amino-3-oxo-4-phosphonooxybutyrate + H+  (cytosol_0)
   Genes: fig_6666666_941699_peg_1991

7. rxn05116
   2-Amino-3-oxo-4-phosphonooxybutyrate + H+ => 3-Amino-2-oxopropyl phosphate + CO2  (cytosol_0)
   Genes: fig_6666666_941699_peg_1991

8. ATP pyridoxine 5 phosphotransferase, EC 2.7.1.-, 2.7.1.35
   ATP + Pyridoxol <=> Pyridoxine phosphate + ADP  (cytosol_0)
   Genes: fig_6666666_941699_peg_235

Genes: fig_6666666_941699_peg_1653, fig_6666666_941699_peg_235, fig_6666666_941699_peg_234, fig_6666666_941699_peg_1991